Solute transport > carrier-mediated transport > DMT superfamily
Davidia involucrata, MapMan bin assignment (PLAZA 5.0)

Identifier: 24.2.1
Parent bin: Solute transport > carrier-mediated transport
Child terms with annotated genes: Solute transport > carrier-mediated transport > DMT superfamily > NST-TPT group (65); Solute transport > carrier-mediated transport > DMT superfamily > nucleobase cation transporter (UPS) (2); Solute transport > carrier-mediated transport > DMT superfamily > glutathione transporter (CLT) (2); Solute transport > carrier-mediated transport > DMT superfamily > solute transporter (NIPA) (14); Solute transport > carrier-mediated transport > DMT superfamily > solute transporter (UmamiT) (68); Solute transport > carrier-mediated transport > DMT superfamily > organic cation transporter (PUP) (19); Solute transport > carrier-mediated transport > DMT superfamily > solute transporter (TPPT) (9)

Solute transport > carrier-mediated transport > DMT superfamily > NST-TPT group (65):
- Dinv04088
- Dinv05452
- Dinv05524
- Dinv06560
- Dinv07123
- Dinv07227
- Dinv07457
- Dinv08636
- Dinv12092
- Dinv12275
- Dinv13188
- Dinv13304
- Dinv16726
- Dinv17356
- Dinv17820
- Dinv18026
- Dinv20030
- Dinv20642
- Dinv20940
- Dinv21004
- Dinv21354
- Dinv21840
- Dinv21909
- Dinv22694
- Dinv24363
- Dinv24971
- Dinv25898
- Dinv26053
- Dinv26277
- Dinv26660
- Dinv27322
- Dinv28580
- Dinv28624
- Dinv28726
- Dinv29515
- Dinv32418
- Dinv32556
- Dinv32731
- Dinv32845
- Dinv33163
- Dinv34176
- Dinv34435
- Dinv35087
- Dinv35499
- Dinv35519
- Dinv36485
- Dinv36579
- Dinv37092
- Dinv37554
- Dinv37726
- Dinv38577
- Dinv39014
- Dinv39049
- Dinv39654
- Dinv40731
- Dinv41033
- Dinv41481
- Dinv41552
- Dinv41851
- Dinv41864
- Dinv43525
- Dinv43753
- Dinv43895
- Dinv43968
- Dinv44216

Solute transport > carrier-mediated transport > DMT superfamily > nucleobase cation transporter (UPS) (2):
- Dinv34071
- Dinv16730

Solute transport > carrier-mediated transport > DMT superfamily > glutathione transporter (CLT) (2):
Dinv44874, Dinv36155

Solute transport > carrier-mediated transport > DMT superfamily > solute transporter (NIPA) (14):
Dinv01844, Dinv05068, Dinv12900, Dinv19272, Dinv19396, Dinv22878, Dinv27207, Dinv28005, Dinv33260, Dinv36188, Dinv38182, Dinv41678, Dinv41699, Dinv41972

Solute transport > carrier-mediated transport > DMT superfamily > solute transporter (UmamiT) (68):
- Dinv31089
- Dinv33514
- Dinv31011
- Dinv33515
- Dinv17287
- Dinv24888
- Dinv31008
- Dinv19336
- Dinv39151
- Dinv35038
- Dinv15107
- Dinv31010
- Dinv29878
- Dinv29200
- Dinv00862
- Dinv35642
- Dinv31802
- Dinv27333
- Dinv20742
- Dinv35032
- Dinv24247
- Dinv31997
- Dinv24248
- Dinv41085
- Dinv15103
- Dinv31426
- Dinv41081
- Dinv11206
- Dinv39473
- Dinv25861
- Dinv08690
- Dinv15099
- Dinv41310
- Dinv20683
- Dinv17140
- Dinv31013
- Dinv30924
- Dinv31007
- Dinv22418
- Dinv25864
- Dinv24889
- Dinv12392
- Dinv40413
- Dinv35031
- Dinv13165
- Dinv05462
- Dinv31092
- Dinv40408
- Dinv21643
- Dinv35037
- Dinv41082
- Dinv27036
- Dinv31091
- Dinv15104
- Dinv24890
- Dinv32656
- Dinv31093
- Dinv12125
- Dinv25866
- Dinv11469
- Dinv31009
- Dinv24484
- Dinv40412
- Dinv25980
- Dinv19095
- Dinv31094
- Dinv41083
- Dinv31095

Solute transport > carrier-mediated transport > DMT superfamily > organic cation transporter (PUP) (19):
- Dinv07936
- Dinv18417
- Dinv19119
- Dinv19801
- Dinv25177
- Dinv26694
- Dinv30706
- Dinv30707
- Dinv30709
- Dinv32286
- Dinv32287
- Dinv42652
- Dinv42654
- Dinv42655
- Dinv42657
- Dinv42859
- Dinv43241
- Dinv43585
- Dinv44825

Solute transport > carrier-mediated transport > DMT superfamily > solute transporter (TPPT) (9):
Dinv01902 Dinv05009 Dinv18199 Dinv19208 Dinv22677 Dinv31668 Dinv31669 Dinv36461 Dinv36462
